CoA synthesis in Bacteroides fragilis str 3986 T B 9
Subsystem of AGORA2 Bacteroides fragilis str 3986 T B 9, a genome-scale metabolic model of Bacteroides fragilis str 3986 T B 9, version 2.01. It holds 10 reactions and 8 genes.

reaction | equation | compartment | EC | gene rule | PMID
ACPS1: acyl-carrier protein synthase | apoprotein + CoA => acyl carrier protein + H+ + adenosine 3,5-bismonophosphate(4-) | cytosol | 2.7.8.7 | - | -
MOHMT: 3-methyl-2-oxobutanoate hydroxymethyltransferase | 3-methyl-2-oxobutanoate + H2O + 5,10-Methylenetetrahydrofolate => 2-Dehydropantoate + 5,6,7,8-Tetrahydrofolate | cytosol | 2.1.2.11 | M083_RS11730 | -
DPRr: 2 dehydropantoate 2 reductase | 2-Dehydropantoate + H+ + NADPH <=> NADP+ + (R)-Pantoate | cytosol | 1.1.1.169 | M083_RS05830 or M083_RS01685 | -
PANTS: pantothenate synthase | beta-alanine + ATP + (R)-Pantoate => AMP + H+ + (R)-Pantothenate + Diphosphate | cytosol | 6.3.2.1 | M083_RS16755 | -
PNTK: Pantothenate Kinase | ATP + (R)-Pantothenate => D-4-Phosphopantothenate + ADP + H+ | cytosol | 2.7.1.33 | M083_RS16460 | -
PPNCL3: Phosphopantothenate-Cysteine Ligase | D-4-Phosphopantothenate + ATP + L-cysteine => N-((R)-4-Phosphopantothenoyl)-L-cysteine + AMP + H+ + Diphosphate | cytosol | 6.3.2.-, 6.3.2.5 | M083_RS09135 | -
PPCDC: Phosphopantothenoylcysteine Decarboxylase | N-((R)-4-Phosphopantothenoyl)-L-cysteine + H+ => CO2 + Pantetheine 4-phosphate | cytosol | 4.1.1.36 | M083_RS09135 and M083_RS09135 | -
PTPAT: Phosphopantetheine Adenylyltransferase (Ec 2.7.7.3) | ATP + H+ + Pantetheine 4-phosphate => Dephospho-CoA + Diphosphate | cytosol | - | M083_RS01840 | -
DPCOAK: Dephospho Coenzyme A Kinase | ATP + Dephospho-CoA => ADP + CoA + H+ | cytosol | 2.7.1.24 | M083_RS15835 | -
r0671: (R)-4-Phosphopantothenate:L-Cysteine Ligase Ec:6.3.2.5 | D-4-Phosphopantothenate + CTP + L-cysteine => N-((R)-4-Phosphopantothenoyl)-L-cysteine + CMP + H+ + Diphosphate | cytosol | 6.3.2.5 | M083_RS09135 | -

Genes: M083_RS15835, M083_RS05830, M083_RS01685, M083_RS11730, M083_RS16755, M083_RS16460, M083_RS09135, M083_RS01840